# Lysine biosynthesis - Pseudomonas viridinivis
KEGG pathway pvii00300
Organism: Pseudomonas viridinivis (Prokaryotes > Bacteria > other Gammaproteobacteria > Pseudomonas)
Genes are placed on KEGG's reference pathway by orthology. The organism may not use every step.
Only part of this genome's gene assignments is listed here.
Class: Metabolism > Amino acid metabolism

## Lysine biosynthesis, succinyl-DAP pathway, aspartate => lysine (module M00016, complete in this genome)
1. L-Aspartate => 4-Phospho-L-aspartate. Reaction R00480.
2. 4-Phospho-L-aspartate => L-Aspartate 4-semialdehyde. L-Aspartate 4-semialdehyde + Orthophosphate + NADP+ <=> 4-Phospho-L-aspartate + NADPH + H+ (R02291, EC 1.2.1.11). Catalysed by aspartate-semialdehyde dehydrogenase: asd (AABC73_19005).
3. L-Aspartate 4-semialdehyde => (2S,4S)-4-Hydroxy-2,3,4,5-tetrahydrodipicolinate. Reaction R10147.
4. (2S,4S)-4-Hydroxy-2,3,4,5-tetrahydrodipicolinate => 2,3,4,5-Tetrahydrodipicolinate. 2,3,4,5-Tetrahydrodipicolinate + NAD+ + H2O <=> (2S,4S)-4-Hydroxy-2,3,4,5-tetrahydrodipicolinate + NADH + H+ (R04198, EC 1.17.1.8). Catalysed by 4-hydroxy-tetrahydrodipicolinate reductase: dapB (AABC73_04485). Alternatively: 2,3,4,5-Tetrahydrodipicolinate + NADP+ + H2O <=> (2S,4S)-4-Hydroxy-2,3,4,5-tetrahydrodipicolinate + NADPH + H+ (R04199, EC 1.17.1.8). Catalysed by 4-hydroxy-tetrahydrodipicolinate reductase: dapB.
5. 2,3,4,5-Tetrahydrodipicolinate => N-Succinyl-2-L-amino-6-oxoheptanedioate. Succinyl-CoA + 2,3,4,5-Tetrahydrodipicolinate + H2O <=> CoA + N-Succinyl-2-L-amino-6-oxoheptanedioate (R04365, EC 2.3.1.117). Catalysed by 2,3,4,5-tetrahydropyridine-2,6-dicarboxylate N-succinyltransferase: dapD (AABC73_06775).
6. N-Succinyl-2-L-amino-6-oxoheptanedioate <=> N-Succinyl-LL-2,6-diaminoheptanedioate. Reaction R04475.
7. N-Succinyl-LL-2,6-diaminoheptanedioate => LL-2,6-Diaminoheptanedioate. N-Succinyl-LL-2,6-diaminoheptanedioate + H2O <=> Succinate + LL-2,6-Diaminoheptanedioate (R02734, EC 3.5.1.18). Catalysed by succinyl-diaminopimelate desuccinylase: dapE (AABC73_06750).
8. LL-2,6-Diaminoheptanedioate <=> meso-2,6-Diaminoheptanedioate (R02735, EC 5.1.1.7). Catalysed by diaminopimelate epimerase: dapF (AABC73_27695).
9. meso-2,6-Diaminoheptanedioate => L-Lysine. Reaction R00451.

## Further reactions
  UDP-N-acetylmuramoyl-L-alanyl-gamma-D-glutamyl-meso-2,6-diaminopimelate => UDP-N-acetylmuramoyl-L-alanyl-D-glutamyl-6-carboxy-L-lysyl-D-alanyl-D-alanine. ATP + UDP-N-acetylmuramoyl-L-alanyl-gamma-D-glutamyl-meso-2,6-diaminopimelate + D-Alanyl-D-alanine <=> ADP + Orthophosphate + UDP-N-acetylmuramoyl-L-alanyl-D-glutamyl-6-carboxy-L-lysyl-D-alanyl-D-alanine (R04617, EC 6.3.2.10). Catalysed by UDP-N-acetylmuramoyl-tripeptide--D-alanyl-D-alanine ligase: murF (AABC73_23790).

## Modules complete in this genome
  Lysine biosynthesis, succinyl-DAP pathway, aspartate => lysine (M00016)
